A KEGG organism pathway
Organism: Rhodothermaceae bacterium RA (Prokaryotes > Bacteria > Rhodothermota > unclassified Rhodothermaceae)
Derived from the reference map by orthology, which does not show that the pathway is active here.

[Reactions]
- Cephalosporin C => (7R)-7-(5-Carboxy-5-oxopentanoyl)aminocephalosporinate. Cephalosporin C + H2O + Oxygen <=> (7R)-7-(5-Carboxy-5-oxopentanoyl)aminocephalosporinate + Ammonia + Hydrogen peroxide (R07400, EC 1.4.3.3). Catalysed by D-amino-acid oxidase: AWN76_013260.
- Penicillin => 6-Aminopenicillanate. Penicillin + H2O <=> Carboxylate + 6-Aminopenicillanate (R02170, EC 3.5.1.11). Catalysed by penicillin G amidase: AWN76_006170.

[Compounds on the reference map, across all species]
L-Cysteine; L-Valine; Penicillin; Cephalosporin C; L-2-Aminoadipate; 6-Aminopenicillanate; Deacetylcephalosporin C; (7R)-7-(5-Carboxy-5-oxopentanoyl)aminocephalosporinate; delta-(L-2-Aminoadipyl)-L-cysteinyl-D-valine; Isopenicillin N; Penicillin N; Deacetoxycephalosporin C; Cephamycin C; Penicilloic acid; O-Carbamoyl-deacetylcephalosporin C; 7a-Hydroxy-O-carbamoyl-deacetylcephalosporin C; 7-Aminocephalosporanic acid; (7R)-7-(4-Carboxybutanamido)cephalosporanate

The pathway described above: Penicillin and cephalosporin biosynthesis - Rhodothermaceae bacterium RA
KEGG pathway rbar00311
Class: Metabolism > Biosynthesis of other secondary metabolites

Penicillins (Penams) and cephalosporins (cephems) are beta-lactam antibiotics containing 6-aminopenicillanate (6-APA) and 7-aminocephalosporanate (7-ACA) nuclei, respectively. 6-APA and 7-ACA are key intermediates for a variety of semisynthetic penicillin and cephalosporin derivatives. Penicillins are produced only by fungi, while cephalosporins (including cephamycins) are produced by fungi and bacteria. Both antibiotics are synthesized from L-2-aminoadipate, L-cysteine and L-valine through a common pathway. It starts with the condensation of these three amino acids by the non-ribosomal peptide synthetase to form the tripeptide delta-(L-2-aminoadipyl)-L-cysteinyl-D-valine (ACV). The linear ACV tripeptide is then converted to bicyclic isopenicillin N by isopenicillin N synthase, in which the beta-lactam ring is formed. Isopenicillin N is the branch point of penicillin and cephalosporin pathways.

[Related pathways]
- Lysine degradation
